# Fructose and mannose metabolism - Rhipicephalus sanguineus (brown dog tick)
KEGG pathway rsan00051
Organism: Rhipicephalus sanguineus (brown dog tick) (Eukaryotes > Animals > other Arthropods > Chelicerates)
Derived from the reference map by orthology, which does not show that the pathway is active here.
Class: Metabolism > Carbohydrate metabolism

[GDP-Man biosynthesis, Man => GDP-Man (module M01015, complete in this genome)]
1. D-Mannose => D-Mannose 6-phosphate. ATP + D-Mannose <=> ADP + D-Mannose 6-phosphate (R01326, EC 2.7.1.1). Catalysed by hexokinase: Hex-A (119379156), 119386323, 119396143.
2. D-Mannose 6-phosphate <=> D-Mannose 1-phosphate (R01818, EC 5.4.2.8). Catalysed by phosphomannomutase: Pmm2 (119387382).
3. D-Mannose 1-phosphate => GDP-mannose. GTP + D-Mannose 1-phosphate <=> Diphosphate + GDP-mannose (R00885, EC 2.7.7.13). Catalysed by mannose-1-phosphate guanylyltransferase: Gmppb (119372102), Gmppa (119374317).

[GDP-L-Fuc biosynthesis, GDP-Man => GDP-L-Fuc (module M01016, complete in this genome)]
1. GDP-mannose => GDP-4-dehydro-6-deoxy-D-mannose. GDP-mannose <=> GDP-4-dehydro-6-deoxy-D-mannose + H2O (R00888, EC 4.2.1.47). Catalysed by GDPmannose 4,6-dehydratase: Gmd (119378830).
2. GDP-4-dehydro-6-deoxy-D-mannose => GDP-L-fucose. GDP-L-fucose + NADP+ <=> GDP-4-dehydro-6-deoxy-D-mannose + NADPH + H+ (R05692, EC 1.1.1.271). Catalysed by GDP-L-fucose synthase: Gmer (119401473).

[Further reactions]
* D-Fructose 6-phosphate <=> D-Mannose 6-phosphate. D-Mannose 6-phosphate <=> D-Fructose 6-phosphate (R00772, EC 5.3.1.8). Catalysed by mannose-6-phosphate isomerase: 119377479, Mpi (119387807).
* D-Fructose => D-Fructose 6-phosphate. ATP + D-Fructose <=> ADP + D-Fructose 6-phosphate (R00760, EC 2.7.1.1). Catalysed by hexokinase: Hex-A, 119386323, 119396143.
* D-Fructose 6-phosphate => D-Fructose 1,6-bisphosphate. ATP + D-Fructose 6-phosphate <=> ADP + D-Fructose 1,6-bisphosphate (R00756, EC 2.7.1.11). Catalysed by 6-phosphofructokinase 1: Pfk (119383604).
* D-Fructose 1,6-bisphosphate => D-Fructose 6-phosphate. D-Fructose 1,6-bisphosphate + H2O <=> D-Fructose 6-phosphate + Orthophosphate (R00762, EC 3.1.3.11). Catalysed by fructose-1,6-bisphosphatase I: fbp (119387722).
* D-Fructose 1,6-bisphosphate <=> D-Glyceraldehyde 3-phosphate. D-Fructose 1,6-bisphosphate <=> Glycerone phosphate + D-Glyceraldehyde 3-phosphate (R01068, EC 4.1.2.13). Catalysed by fructose-bisphosphate aldolase, class I: Ald1 (119389860).
* D-Glyceraldehyde 3-phosphate <=> Glycerone phosphate (R01015, EC 5.3.1.1). Catalysed by triosephosphate isomerase (TIM): Tpi (119390205).
* beta-D-Fructose 2,6-bisphosphate => D-Fructose 6-phosphate. beta-D-Fructose 2,6-bisphosphate + H2O <=> D-Fructose 6-phosphate + Orthophosphate (R00763, EC 3.1.3.46). Catalysed by fructose-2,6-bisphosphatase: 119401829; 6-phosphofructo-2-kinase / fructose-2,6-biphosphatase 2: Pfrx (119406955).
* D-Fructose 1-phosphate <=> Glycerone phosphate + D-Glyceraldehyde (R02568, EC 4.1.2.13). Catalysed by fructose-bisphosphate aldolase, class I: Ald1.
* D-Glyceraldehyde => D-Glyceraldehyde 3-phosphate. ATP + D-Glyceraldehyde <=> ADP + D-Glyceraldehyde 3-phosphate (R01059, EC 2.7.1.28). Catalysed by triose/dihydroxyacetone kinase / FAD-AMP lyase (cyclizing): 119376668, 119401707.
* beta-D-Fructose 2,6-bisphosphate => beta-D-Fructose 6-phosphate. beta-D-Fructose 2,6-bisphosphate + H2O <=> beta-D-Fructose 6-phosphate + Orthophosphate (R02731, EC 3.1.3.46). Catalysed by fructose-2,6-bisphosphatase: 119401829.
* D-Sorbitol <=> D-Fructose. D-Sorbitol + NAD+ <=> D-Fructose + NADH + H+ (R00875, EC 1.1.1.14). Catalysed by L-iditol 2-dehydrogenase: 119371742.
* D-Sorbitol <=> alpha-D-Glucose. D-Sorbitol + NADP+ <=> alpha-D-Glucose + NADPH + H+ (R01787, EC 1.1.1.21). Catalysed by aldehyde reductase: 119387062, 119393358, 119396249.
* L-Fucose => L-Fucose 1-phosphate. ATP + L-Fucose <=> ADP + L-Fucose 1-phosphate (R03161, EC 2.7.1.52). Catalysed by fucokinase: 119377852.
* L-Fucose 1-phosphate <=> GDP-L-fucose. GTP + L-Fucose 1-phosphate <=> Diphosphate + GDP-L-fucose (R01951, EC 2.7.7.30). Catalysed by fucose-1-phosphate guanylyltransferase: 119383044.
* L-Fuconate => 2-Dehydro-3-deoxy-L-fuconate. L-Fuconate <=> 2-Dehydro-3-deoxy-L-fuconate + H2O (R03688, EC 4.2.1.68). Catalysed by L-fuconate dehydratase: 119371756.

[Modules complete in this genome]
* GDP-L-Fuc biosynthesis, GDP-Man => GDP-L-Fuc (M01016)
* GDP-Man biosynthesis, Man => GDP-Man (M01015)
* GDP-Man biosynthesis, Fru-6P => GDP-Man (M01000)
